# Acarbose and validamycin biosynthesis - Cytobacillus firmus
KEGG pathway cfir00525
Organism: Cytobacillus firmus (Prokaryotes > Bacteria > Bacilli > Cytobacillus)
Genes are placed on KEGG's reference pathway by orthology. The organism may not use every step.
Class: Metabolism > Biosynthesis of other secondary metabolites

Reactions
D-Glucose 1-phosphate => dTDP-glucose. dTTP + D-Glucose 1-phosphate <=> Diphosphate + dTDP-glucose (R02328, EC 2.7.7.24). Catalysed by glucose-1-phosphate thymidylyltransferase: NAF01_12325.
dTDP-glucose => dTDP-4-oxo-6-deoxy-D-glucose. dTDP-glucose <=> dTDP-4-oxo-6-deoxy-D-glucose + H2O (R06513, EC 4.2.1.46). Catalysed by dTDP-glucose 4,6-dehydratase: rfbB (NAF01_12320).

Compounds on the reference map, across all species
D-Glucose 1-phosphate; dTDP-glucose; dTDP-4-amino-4,6-dideoxy-D-glucose; Acarbose; dTDP-4-oxo-6-deoxy-D-glucose; Validamycin A; 2-epi-5-epi-Valiolone; 2-epi-5-epi-Valiolone 7-phosphate; 5-epi-Valiolone 7-phosphate; 5-epi-Valiolone; 2-Keto-5-epi-valiolone; Valienone; Valienone 7-phosphate; Salbostatin; Cetoniacytone A; Validoxylamine A; alpha-D-Sedoheptulopyranose 7-phosphate; Acarbose 7IV-phosphate; 5-epi-Valiolol 7-phosphate; 1-epi-Valienol 7-phosphate; 1,7-Diphospho-1-epi-valienol; NDP-1-epi-valienol 7-phosphate; dTDP-acarviose-7-phosphate; 1-epi-Valienol 1-phosphate; NDP-1-epi-valienol; Salbostatin 6'-phosphate; Validamine 7-phosphate; Validone 7-phosphate; Validoxylamine A 7'-phosphate; 2-Amino-5-epi-valiolone; 2-Aminovalienone; Cetoniacytone B; Validamycin B; Valienol 1-phosphate; GDP-valienol; Valienol 7-phosphate

Related pathways
Pentose phosphate pathway; Amino sugar and nucleotide sugar metabolism
